AGORA2 Enterobacter ludwigii UW5: Lysine metabolism
Organism: Enterobacter ludwigii UW5
8 reactions and 7 genes.

- L-2-Amino-6-oxopimelate → H2O + H+ + 2,3,4,5-Tetrahydrodipicolinate in the cytosol. L-2-Amino-6-oxopimelate conversion to 2,3,4,5-Tetrahydrodipicolinate (spontaneous), no gene assigned. MetaNetX MNXR15641.
- H2O + Succinyl-CoA + 2,3,4,5-Tetrahydrodipicolinate → CoA + N-Succinyl-2-L-amino-6-oxoheptanedioate in the cytosol. tetrahydrodipicolinate succinylase (EC 2.3.1.117), encoded by Enterobacter_ludwigii_UW5__.RAST.CDS.1174. MetaNetX MNXR5036.
- 2-Oxoglutarate + N-Succinyl-LL-2,6-diaminoheptanedioate ⇌ L-glutamate + N-Succinyl-2-L-amino-6-oxoheptanedioate in the cytosol. succinyldiaminopimelate transaminase (EC 2.6.1.17), encoded by Enterobacter_ludwigii_UW5__.RAST.CDS.31. MetaNetX MNXR32377.
- H2O + N-Succinyl-LL-2,6-diaminoheptanedioate → LL-2,6-Diaminoheptanedioate + Succinate in the cytosol. succinyl-diaminopimelate desuccinylase (EC 3.5.1.18), encoded by Enterobacter_ludwigii_UW5__.RAST.CDS.3794. MetaNetX MNXR4792.
- LL-2,6-Diaminoheptanedioate ⇌ meso-2,6-Diaminoheptanedioate in the cytosol. diaminopimelate epimerase (EC 5.1.1.7), encoded by Enterobacter_ludwigii_UW5__.RAST.CDS.234. MetaNetX MNXR1432.
- meso-2,6-Diaminoheptanedioate + H+ → CO2 + L-lysine in the cytosol. diaminopimelate decarboxylase (EC 4.1.1.20), encoded by Enterobacter_ludwigii_UW5__.RAST.CDS.4156. MetaNetX MNXR1430.
- L-lysine ⇌ (3S)-3,6-Diaminohexanoate in the cytosol. Lysine 2,3-aminomutase (EC 5.4.3.2), encoded by Enterobacter_ludwigii_UW5__.RAST.CDS.753. MetaNetX MNXR3345.
- H+ + L-lysine → 1,5-Diaminopentane + CO2 in the cytosol. lysine decarboxylase (EC 4.1.1.18), encoded by Enterobacter_ludwigii_UW5__.RAST.CDS.1194. MetaNetX MNXR3346.